One subsystem of EMBL GEMs Nodularia spumigena CCY9414, a genome-scale metabolic model of Nodularia spumigena CCY9414: 4 reactions and 3 genes.
The model file names no subsystems; reactions are grouped by the subsystem or pathway that their identifiers have in BiGG, VMH, KEGG or MetaCyc, so a group may be only a fragment of its pathway.

1. Glutamine synthetase, EC 6.3.1.2
   ATP + L-Glutamate + Ammonium => ADP + L-Glutamine + H+ + Phosphate  (cytosol)
   Genes: WP_006197273.1

2. Glutaminase, EC 6.3.5.5
   L-Glutamine + H2O => L-Glutamate + Ammonium  (cytosol)
   Genes: WP_006195975.1

3. Glutamate dehydrogenase  NAD, EC 1.4.1.4
   L-Glutamate + H2O + NAD+ => 2-Oxoglutarate + H+ + NADH + Ammonium  (cytosol)
   Genes: WP_006194687.1

4. Glutamate dehydrogenase (NADP), EC 1.4.1.4
   L-Glutamate + H2O + NADP+ <=> 2-Oxoglutarate + H+ + NADPH + Ammonium  (cytosol)
   Genes: WP_006194687.1

Genes: WP_006197273.1, WP_006194687.1, WP_006195975.1

Subsystem: Glutamate metabolism